One subsystem of KBase model GCF_000632845.1, a genome-scale metabolic model of Ehrlichia japonica: 3 reactions and 1 gene.
The model file names no subsystems; reactions are grouped by the subsystem or pathway that their identifiers have in BiGG, VMH, KEGG or MetaCyc, so a group may be only a fragment of its pathway.

1. 3-Hydroxypropionyl-CoA hydro-lyase, EC 4.2.1.116, 4.2.1.17
   3-Hydroxypropanoyl-CoA <=> H2O + Acrylyl-CoA  (cytosol)
   Genes: EHF_RS02360

2. L-aspartate 1-carboxy-lyase (beta-alanine-forming), EC 4.1.1.11, 4.1.1.15
   L-Aspartate + H+ => CO2 + beta-Alanine  (cytosol)

3. (R)-Pantoate:beta-alanine ligase (AMP-forming), EC 6.3.2.1
   ATP + beta-Alanine + Pantoate => PPi + AMP + 2 H+ + PAN  (cytosol)

Subsystem: beta-Alanine metabolism